Photobacterium_phosphoreum_MAG_01_testmultiplegenomes (TheMEMOLab/SalmonMicrobialGenomeAtlas_SMGA): Arginine and proline metabolism
Organism: Photobacterium phosphoreum
12 reactions and 12 genes.
The model file names no subsystems; reactions are grouped by the subsystem or pathway that their identifiers have in BiGG, VMH, KEGG or MetaCyc, so a group may be only a fragment of its pathway.

- H2O + L-Arginine → Ammonium + L-Citrulline in the cytosol. L Arginine iminohydrolase (EC 3.5.3.6), encoded by Photobacterium_phosphoreum_MAG_01__testmultiplegenomes.RAST.CDS.1049.
- H+ + L-Arginine → CO2 + Agmatine in the cytosol. L arginine carboxy lyase agmatine forming (EC 4.1.1.19), encoded by Photobacterium_phosphoreum_MAG_01__testmultiplegenomes.RAST.CDS.828 or Photobacterium_phosphoreum_MAG_01__testmultiplegenomes.RAST.CDS.825.
- L-Arginine + Succinyl-CoA → H+ + CoA + N2-Succinyl-L-arginine in the cytosol. succinyl CoA L arginine N2 succinyltransferase (EC 2.3.1.109), encoded by Photobacterium_phosphoreum_MAG_01__testmultiplegenomes.RAST.CDS.221.
- NAD+ + L-Proline ⇌ 2 H+ + NADH + 1-Pyrroline-5-carboxylate in the cytosol. L Proline NAD plus 5 oxidoreductase (EC 1.5.1.2), encoded by Photobacterium_phosphoreum_MAG_01__testmultiplegenomes.RAST.CDS.787.
- NADP+ + L-Proline ⇌ 2 H+ + NADPH + 1-Pyrroline-5-carboxylate in the cytosol. L Proline NADP plus 5 oxidoreductase (EC 1.5.1.2), encoded by Photobacterium_phosphoreum_MAG_01__testmultiplegenomes.RAST.CDS.787.
- Carbamoyl phosphate + Ornithine → H+ + Phosphate + L-Citrulline in the cytosol. Carbamoyl phosphate L ornithine carbamoyltransferase (EC 2.1.3.3), encoded by Photobacterium_phosphoreum_MAG_01__testmultiplegenomes.RAST.CDS.1051.
- L-Glutamate 5-semialdehyde → H2O + H+ + 1-Pyrroline-5-carboxylate in the cytosol. R03314, encoded by unknown gene.
- 2-Oxoglutarate + N2-Succinyl-L-ornithine ⇌ L-Glutamate + N2-Succinyl-L-glutamate 5-semialdehyde in the cytosol. N2 succinyl L ornithine 2 oxoglutarate 5 aminotransferase (EC 2.6.1.13, 2.6.1.81), encoded by Photobacterium_phosphoreum_MAG_01__testmultiplegenomes.RAST.CDS.220.
- L-Glutamate + Acetyl-CoA → H+ + CoA + N-Acetyl-L-glutamate in the cytosol. acetyl CoA L glutamate N acetyltransferase (EC 2.3.1.1), encoded by Photobacterium_phosphoreum_MAG_01__testmultiplegenomes.RAST.CDS.201 or Photobacterium_phosphoreum_MAG_01__testmultiplegenomes.RAST.CDS.492.
- ATP + N-Acetyl-L-glutamate ⇌ ADP + N-Acetyl-L-glutamyl 5-phosphate in the cytosol. ATP N acetyl L glutamate 5 phosphotransferase (EC 2.7.2.8), encoded by Photobacterium_phosphoreum_MAG_01__testmultiplegenomes.RAST.CDS.199.
- H+ + NADPH + N-Acetyl-L-glutamyl 5-phosphate → Phosphate + NADP+ + N-Acetyl-L-glutamate 5-semialdehyde in the cytosol. N acetyl L glutamate 5 semialdehyde NADP plus 5 oxidoreductase phosphrylating (EC 1.2.1.38), encoded by Photobacterium_phosphoreum_MAG_01__testmultiplegenomes.RAST.CDS.198.
- H2O + NAD+ + N2-Succinyl-L-glutamate 5-semialdehyde → 2 H+ + NADH + N2-Succinyl-L-glutamate in the cytosol. N succinyl L glutamate 5 semialdehyde NAD plus oxidoreductase (EC 1.2.1.-, 1.2.1.71), encoded by Photobacterium_phosphoreum_MAG_01__testmultiplegenomes.RAST.CDS.222.

Genes: Photobacterium_phosphoreum_MAG_01__testmultiplegenomes.RAST.CDS.201, Photobacterium_phosphoreum_MAG_01__testmultiplegenomes.RAST.CDS.492, Photobacterium_phosphoreum_MAG_01__testmultiplegenomes.RAST.CDS.1049, Photobacterium_phosphoreum_MAG_01__testmultiplegenomes.RAST.CDS.828, Photobacterium_phosphoreum_MAG_01__testmultiplegenomes.RAST.CDS.825, Photobacterium_phosphoreum_MAG_01__testmultiplegenomes.RAST.CDS.221, Photobacterium_phosphoreum_MAG_01__testmultiplegenomes.RAST.CDS.787, Photobacterium_phosphoreum_MAG_01__testmultiplegenomes.RAST.CDS.1051, Photobacterium_phosphoreum_MAG_01__testmultiplegenomes.RAST.CDS.199, Photobacterium_phosphoreum_MAG_01__testmultiplegenomes.RAST.CDS.198, Photobacterium_phosphoreum_MAG_01__testmultiplegenomes.RAST.CDS.220, Photobacterium_phosphoreum_MAG_01__testmultiplegenomes.RAST.CDS.222